Organism: Oryza punctata
Source: OpunctataCyc enzyme list, placed on PMN pathways by enzyme name (computationally predicted pathway/genome database)

Reaction steps:
1. 2 H+ + (E)-4-coumaroyl-CoA + H2O + 3 malonyl-CoA => 4 coenzyme A + 3 CO2 + p-coumaroyltriacetate (EC 2.3.1)
   no enzyme is linked to this step in the database
2. H+ + (E)-4-coumaroyl-CoA + 2 malonyl-CoA => bis-noryangonin + 3 coenzyme A + 2 CO2 (EC 2.3.1)
   enzyme: bis-noryangonin synthase, encoded by OPUNC07G10340
3. 3 H+ + (E)-4-coumaroyl-CoA + 3 malonyl-CoA => trans-resveratrol + 4 coenzyme A + 4 CO2 (EC 2.3.1.95)
   enzyme: trihydroxystilbene synthase, encoded by OPUNC01G22070
4. p-coumaroyltriacetate => p-coumaroyltriacetic acid lactone + H2O (spontaneous)
   follows step 1

Genes (2): OPUNC07G10340, OPUNC01G22070

This is the pathway resveratrol biosynthesis

Identifier: PWY-84
Pathway class: Stilbene Biosynthesis; Stilbene Phytoalexin Biosynthesis
Linked pathways: (E)-4-coumaroyl-CoA -> phenylpropanoid biosynthesis
Evidence in the reference record: computational

Summary (from the reference record of this pathway):
General background: Resveratrol (3,5,4'-trihydroxystilbene) is the major polyphenol produced in a restricted number of plant genera with Vitis, Arachis and Pinus as the prime representatives where it is formed as a general response to biotic and abiotic stress. Resveratrol has been recognized as a stilbene-type phytoalexin [PMID 8421520] [PMID 9127691] and represents a parent compound of a family of molecules such as glucosides (e.g. piceid) [PMID 12697026], methylated derivatives (e.g. pterostilbene) and oligomers (α-viniferin, ε-viniferin) [PMID 10552833] with some of them expressing a higher fungicide toxicity than resveratrol itself. The enzyme, stilbene synthase (STS), catalyzing the formation of either resveratrol from p-coumaryl-CoA and/or pinosylvin (pinosylvin metabolism) from cinnamoyl-CoA belongs to the plant specific polyketide synthases and is closely related to the chalcone synthase(s) (CHS) [PMID 2033084] [PMID 8083886]. However, and although both enzymes use the same condensation mechanism up to the tetraketide intermediate the ring closure is different leading to resveratrol via a aldol-type cyclization and decarboxylation (STS) and to naringenin chalcone by means of a Claisen-type cyclization (CHS) [PMID 11432743]. While chalcone synthase is present in most higher plants stilbene synthase has a much more resticted distribution in the plant kingdom. It has been demonstrated that CHS and STS share a high similarity on the DNA and protein level [PMID 2450022] and that the enzyme(s) activity and specificity can be altered by just a few changes on the nucleotide level [PMID 2200709] [PMID 2033084] [PMID 1400374] [PMID 8083886]. Stilbenes have been shown to possess a number of attributes that makes them a desirable compound class for genetic engineering. The introduction of stilbene synthase to plant species devoid of this enzymes leads to the formation of resveratrol [PMID 2103451] and its 3-O-glucosid (piceid) [PMID 8421520], at the same time diminishing the content of the antinutritive sinapate esters in Brassica napus [PMID 16160820] (sinapate ester biosynthesis) or enhancing the tolerance against the grapevine mold Botrytis cinera [PMID 11432907]. The often observed glucosylation of resveratrol has been discussed as protective measure to prevent molecules from enzymic oxidation and therefore extending the half-life of these compounds in the cell [PMID 12697026]. The increase or introduction of resveratrol and its derivatives in plants is highly beneficial for the human diet since stilbenes have been demonstrated to have cardioprotective effects and anticancer properties [PMID 15517885] [PMID 9127691]. About the pathway: Resveratrol is synthesized from p-coumaroyl-CoA and 3 molecules of malonyl-CoA. The enzyme stilbene (or resveratrol) synthase is not very specific and can also accept other CoA esters, aliphatic as well as aromatic ones as primers for poylyketide synthesis including substrates not being present in plants [PMID 12620343] [PMID 11432743]. It is therefore considered as one of the major generators of carbon skeleton diversity in natural products. A common observation for this type of reactions is the occurrence of derailment products such as bis-noryangonin and p-coumaroyltriacetic acid lactone. The formation of bis-noryangonin has been detected in most stilbene synthase catalyzed reactions [PMID 12620343] [PMID 11432743] and has been described as an artificial bye-product of the chalcone/stilbene synthase reaction after the addition of 2 malonyl-CoA [PMID 1155951]. However, the enzyme responsible for the catalysis of bisnoryangonin, i.e. styrylpyrone synthase has been partially purified from Equisetum arvense and demonstrated to be different from chalcone oder stilbene synthase. The enzyme also accepts with lower efficiency caffeoyl-CoA which leads to the formation of hispidin (hispidin) representing another styrylpyrone detected in this more primitive gametophyte. The formation of p-coumaroyltriacetic acid lactone is catalyzed by a novel enzyme distinct from stilbene synthase [PMID 10469148]. The enzyme converts p-coumaryl-CoA and 3 molecules of malonyl-CoA to a novel pyrone, a linear tetraketide which has been elongated but not cyclized, i.e. p-coumaroyltriacetate. The final cyclization to p-coumaryltriacetic acid lactone occurs spontaneously.
